L-lysine biosynthesis via DAP pathway in [Brevibacterium] flavum

Class: Amino-acid biosynthesis. Proteins placed by automatic annotation (unreviewed entries).

Sub-pathway: (S)-tetrahydrodipicolinate from L-aspartate
Step 1 of 4: aspartate kinase (EC 2.7.2.4). Genes: YH66_01485 (A0A0F6Z4A5)
  L-aspartate + ATP = 4-phospho-L-aspartate + ADP [RHEA:23776]
Step 2 of 4: aspartate-semialdehyde dehydrogenase (EC 1.2.1.11). Genes: asd (YH66_01490, A0A0F6WPN0)
  L-aspartate 4-semialdehyde + phosphate + NADP(+) = 4-phospho-L-aspartate + NADPH + H(+) [RHEA:24284]
Step 3 of 4: 4-hydroxy-tetrahydrodipicolinate synthase (EC 4.3.3.7). Genes: dapA (YH66_09215, A0A0F6WQR5)
  L-aspartate 4-semialdehyde + pyruvate = (2S,4S)-4-hydroxy-2,3,4,5-tetrahydrodipicolinate + H2O + H(+) [RHEA:34171]
Step 4 of 4: 4-hydroxy-tetrahydrodipicolinate reductase (EC 1.17.1.8). Genes: dapB (YH66_09225, A0A0F6Z5X5)
  (S)-2,3,4,5-tetrahydrodipicolinate + NAD(+) + H2O = (2S,4S)-4-hydroxy-2,3,4,5-tetrahydrodipicolinate + NADH + H(+) [RHEA:35323]
  (S)-2,3,4,5-tetrahydrodipicolinate + NADP(+) + H2O = (2S,4S)-4-hydroxy-2,3,4,5-tetrahydrodipicolinate + NADPH + H(+) [RHEA:35331]

Sub-pathway: DL-2,6-diaminopimelate from (S)-tetrahydrodipicolinate
Step 1 of 1: diaminopimelate dehydrogenase (EC 1.4.1.16). Genes: YH66_13185 (A0A0F6WS33)
  meso-2,6-diaminopimelate + NADP(+) + H2O = (S)-2-amino-6-oxoheptanedioate + NH4(+) + NADPH + H(+) [RHEA:13561]

Sub-pathway: LL-2,6-diaminopimelate from (S)-tetrahydrodipicolinate (succinylase route)
Step 1 of 3: 2,3,4,5-tetrahydropyridine-2,6-dicarboxylate N-succinyltransferase (EC 2.3.1.117). Genes: dapD (YH66_05995, A0A0F6Z4U8)
  (S)-2,3,4,5-tetrahydrodipicolinate + succinyl-CoA + H2O = (S)-2-succinylamino-6-oxoheptanedioate + CoA [RHEA:17325]

Sub-pathway: DL-2,6-diaminopimelate from LL-2,6-diaminopimelate
Step 1 of 1: diaminopimelate epimerase (EC 5.1.1.7). Genes: dapF (YH66_09070, A0A0F6WQW1)
  (2S,6S)-2,6-diaminopimelate = meso-2,6-diaminopimelate [RHEA:15393]

Sub-pathway: L-lysine from DL-2,6-diaminopimelate
Step 1 of 1: diaminopimelate decarboxylase (EC 4.1.1.20). Genes: lysA (YH66_06370, A0A0F6WQG9)
  meso-2,6-diaminopimelate + H(+) = L-lysine + CO2 [RHEA:15101]
